MapMan bin: Phytohormone action > signalling peptides > CRP (cysteine-rich-peptide) category
Species: Ceratophyllum demersum
Database: MapMan bin assignment (PLAZA 5.0)
Identifier: 11.10.2
Parent bin: Phytohormone action > signalling peptides
Child terms with annotated genes: Phytohormone action > signalling peptides > CRP (cysteine-rich-peptide) category > GASA/GAST-peptide activity (9); Phytohormone action > signalling peptides > CRP (cysteine-rich-peptide) category > EPF/EPFL-peptide activity (9); Phytohormone action > signalling peptides > CRP (cysteine-rich-peptide) category > RALF/RALFL-peptide activity (22); Phytohormone action > signalling peptides > CRP (cysteine-rich-peptide) category > EC1-peptide activity (1)

Phytohormone action > signalling peptides > CRP (cysteine-rich-peptide) category > GASA/GAST-peptide activity (9):
CDE02G2169, CDE04G0485, CDE04G1054, CDE04G2159, CDE05G2805, CDE06G0615, CDE06G2458, CDE07G0783, CDE08G0169

Phytohormone action > signalling peptides > CRP (cysteine-rich-peptide) category > EPF/EPFL-peptide activity (9):
- CDE01G0391
- CDE02G0871
- CDE02G2129
- CDE04G0825
- CDE04G3017
- CDE07G0841
- CDE07G0845
- CDE08G1533
- CDE12G0587

Phytohormone action > signalling peptides > CRP (cysteine-rich-peptide) category > RALF/RALFL-peptide activity (22):
- CDE01G0653
- CDE02G1841
- CDE02G2252
- CDE02G2688
- CDE04G0427
- CDE04G0493
- CDE04G1361
- CDE04G3272
- CDE05G2452
- CDE06G1121
- CDE06G1513
- CDE06G2745
- CDE07G0405
- CDE07G1596
- CDE07G1743
- CDE09G1014
- CDE09G1290
- CDE10G0178
- CDE10G1094
- CDE10G1111
- CDE12G0473
- CDE12G0954

Phytohormone action > signalling peptides > CRP (cysteine-rich-peptide) category > EC1-peptide activity (1):
- CDE02G2450
